A KEGG organism pathway
Organism: Mesoplasma florum W37 (Prokaryotes > Bacteria > Mycoplasmatota > Mesoplasma)
Projected from a reference pathway through KEGG orthologs, so not all of it need apply to this organism.

Reaction sequence 1 (genes listed for only part of it):
1) D-Ribulose 5-phosphate + Formaldehyde => D-arabino-Hex-3-ulose 6-phosphate. Reaction R05338. No gene is listed for this step.
2) D-arabino-Hex-3-ulose 6-phosphate => D-Fructose 6-phosphate. Reaction R05339. No gene is listed for this step.
3) D-Fructose 6-phosphate => D-Fructose 1,6-bisphosphate. ATP + D-Fructose 6-phosphate <=> ADP + D-Fructose 1,6-bisphosphate (R00756, EC 2.7.1.11). Catalysed by 6-phosphofructokinase 1: mflW37_1790.
4) D-Fructose 1,6-bisphosphate <=> D-Glyceraldehyde 3-phosphate. D-Fructose 1,6-bisphosphate <=> Glycerone phosphate + D-Glyceraldehyde 3-phosphate (R01068, EC 4.1.2.13). Catalysed by fructose-bisphosphate aldolase, class II: mflW37_6810.

Further reactions:
  Glycine => L-Serine. 5,10-Methylenetetrahydrofolate + Glycine + H2O <=> Tetrahydrofolate + L-Serine (R00945, EC 2.1.2.1). Catalysed by glycine hydroxymethyltransferase: mflW37_1130.
  2-Phospho-D-glycerate <=> Phosphoenolpyruvate. 2-Phospho-D-glycerate <=> Phosphoenolpyruvate + H2O (R00658, EC 4.2.1.11). Catalysed by enolase 1/2/3: mflW37_4940.
  Acetate <=> Acetyl phosphate. ATP + Acetate <=> ADP + Acetyl phosphate (R00315, EC 2.7.2.1). Catalysed by acetate kinase: mflW37_0470.
  Acetyl phosphate <=> Acetyl-CoA. Acetyl-CoA + Orthophosphate <=> CoA + Acetyl phosphate (R00230, EC 2.3.1.8). Catalysed by phosphate acetyltransferase: mflW37_0460.
  L-Serine => 5,10-Methylenetetrahydromethanopterin. L-Serine + 5,6,7,8-Tetrahydromethanopterin <=> 5,10-Methylenetetrahydromethanopterin + Glycine + H2O (R09099, EC 2.1.2.1). Catalysed by glycine hydroxymethyltransferase: mflW37_1130.
  2-Phospho-D-glycerate <=> 3-Phospho-D-glycerate (R01518, EC 5.4.2.12). Catalysed by 2,3-bisphosphoglycerate-independent phosphoglycerate mutase: mflW37_5310.

The pathway described above: Methane metabolism - Mesoplasma florum W37
KEGG pathway mfw00680
Class: Metabolism > Energy metabolism

Methane is metabolized principally by methanotrophs and methanogens in the global carbon cycle. Methanotrophs consume methane as the only source of carbon, while methanogens produce methane as a metabolic byproduct. Methylotrophs, which are microorganisms that can obtain energy for growth by oxidizing one-carbon compounds, such as methanol and methane, are situated between methanotrophs and methanogens. Methanogens can obtain energy for growth by converting a limited number of substrates to methane under anaerobic conditions. Three types of methanogenic pathways are known: CO2 to methane, methanol to methane, and acetate to methane. Methanogens use 2-mercaptoethanesulfonate (CoM; coenzyme M) as the terminal methyl carrier in methanogenesis and have four enzymes for CoM biosynthesis. Coenzyme B-Coenzyme M heterodisulfide reductase (Hdr), requiring for the final reaction steps of methanogenic pathway, is divided into two types: cytoplasmic HdrABC in most methanogens and membrane-bound HdrED in Methanosarcina species. In methanotrophs and methyltrophs methane is oxidized to form formaldehyde, which is at the diverging point for further oxidation to CO2 for energy source and assimilation for biosynthesis. There are three pathways that convert formaldehyde to C2 or C3 compounds: serine pathway, ribulose monophosphate pathway, and xylulose monophosphate pathway. The first two pathways are found in prokaryotes and the third is found in yeast. As a special case of methylotrophs, various amines can be used as carbon sources in trimethylamine metabolism.
